Organism: Cardamine hirsuta
Source: MapMan bin assignment (PLAZA 5.0)

Genes assigned to this bin (4):
CARHR087440 CARHR072770 CARHR177510 CARHR226520

MapMan bin: Protein homeostasis > ubiquitin-proteasome system > ubiquitin-fold protein conjugation > ubiquitin conjugation (ubiquitylation) > ubiquitin-ligase E3 activities > RING-domain E3 ligase activities > E3 ubiquitin ligase (BRG)
Identifier: 19.2.2.1.4.3.11
Parent bin: Protein homeostasis > ubiquitin-proteasome system > ubiquitin-fold protein conjugation > ubiquitin conjugation (ubiquitylation) > ubiquitin-ligase E3 activities > RING-domain E3 ligase activities
